# Pantothenate and CoA biosynthesis - Salinimonas marina
KEGG pathway smaa00770
Organism: Salinimonas marina (Prokaryotes > Bacteria > other Gammaproteobacteria > Salinimonas)
Projected from a reference pathway through KEGG orthologs, so not all of it need apply to this organism.
Only part of this genome's gene assignments is listed here.
Class: Metabolism > Metabolism of cofactors and vitamins

Coenzyme A biosynthesis, pantothenate => CoA (module M00120, complete in this genome):
(1) Pantothenate => D-4'-Phosphopantothenate. ATP + Pantothenate <=> ADP + D-4'-Phosphopantothenate (R03018, EC 2.7.1.33). Catalysed by type III pantothenate kinase: IT774_01955.
(2) D-4'-Phosphopantothenate => (R)-4'-Phosphopantothenoyl-L-cysteine. CTP + D-4'-Phosphopantothenate + L-Cysteine <=> CMP + Diphosphate + (R)-4'-Phosphopantothenoyl-L-cysteine (R04231, EC 6.3.2.5). Catalysed by phosphopantothenoylcysteine decarboxylase / phosphopantothenate---cysteine ligase: coaBC (IT774_16900).
(3) (R)-4'-Phosphopantothenoyl-L-cysteine => Pantetheine 4'-phosphate. (R)-4'-Phosphopantothenoyl-L-cysteine <=> Pantetheine 4'-phosphate + CO2 (R03269, EC 4.1.1.36). Catalysed by phosphopantothenoylcysteine decarboxylase / phosphopantothenate---cysteine ligase: coaBC.
(4) Pantetheine 4'-phosphate <=> Dephospho-CoA. ATP + Pantetheine 4'-phosphate <=> Diphosphate + Dephospho-CoA (R03035, EC 2.7.7.3). Catalysed by pantetheine-phosphate adenylyltransferase: coaD (IT774_16955).
(5) Dephospho-CoA => CoA. ATP + Dephospho-CoA <=> ADP + CoA (R00130, EC 2.7.1.24). Catalysed by dephospho-CoA kinase: coaE (IT774_03615).

Pantothenate biosynthesis, valine/L-aspartate => pantothenate (module M00119, partly present):
(1) L-Valine <=> 3-Methyl-2-oxobutanoic acid. L-Valine + 2-Oxoglutarate <=> 3-Methyl-2-oxobutanoic acid + L-Glutamate (R01214, EC 2.6.1.42). Catalysed by branched-chain amino acid aminotransferase: IT774_16345.
(2) 3-Methyl-2-oxobutanoic acid => 2-Dehydropantoate. 5,10-Methylenetetrahydrofolate + 3-Methyl-2-oxobutanoic acid + H2O <=> Tetrahydrofolate + 2-Dehydropantoate (R01226, EC 2.1.2.11). Catalysed by 3-methyl-2-oxobutanoate hydroxymethyltransferase: panB (IT774_01400).
(3) 2-Dehydropantoate <=> (R)-Pantoate. (R)-Pantoate + NADP+ <=> 2-Dehydropantoate + NADPH + H+ (R02472, EC 1.1.1.169). Catalysed by 2-dehydropantoate 2-reductase: IT774_11880.
(4) New starting compound: L-Aspartate => beta-Alanine. Reaction R00489.
(5) (R)-Pantoate + beta-Alanine => Pantothenate. Reaction R02473.

Further reactions:
- 3-Aminopropanal => beta-Alanine. 3-Aminopropanal + NAD+ + H2O <=> beta-Alanine + NADH + H+ (R00904, EC 1.2.1.3). Catalysed by aldehyde dehydrogenase (NAD+): IT774_14820.
- Pantetheine 4'-phosphate <=> Dephospho-CoA. Dephospho-CoA + H2O <=> Pantetheine 4'-phosphate + AMP (R03036, EC 3.6.1.9). Catalysed by nucleoside triphosphate diphosphatase: mazG (IT774_13815).
- CoA + Apo-[acyl-carrier protein] => Acyl-carrier protein + Adenosine 3',5'-bisphosphate. CoA + Apo-[acyl-carrier protein] <=> Adenosine 3',5'-bisphosphate + Acyl-carrier protein (R01625, EC 2.7.8.7). Catalysed by holo-[acyl-carrier protein] synthase: IT774_13830.
- Acyl-carrier protein => Pantetheine 4'-phosphate + Apo-[acyl-carrier protein]. Acyl-carrier protein + H2O <=> Pantetheine 4'-phosphate + Apo-[acyl-carrier protein] (R01623, EC 3.1.4.14). Catalysed by acyl carrier protein phosphodiesterase: IT774_10785.
- Pyruvate => (S)-2-Acetolactate. (S)-2-Acetolactate + CO2 <=> 2 Pyruvate (R00226, EC 2.2.1.6). Catalysed by acetolactate synthase I/II/III large subunit: IT774_01135, IT774_14975; acetolactate synthase I/III small subunit: ilvN (IT774_14970).
- (S)-2-Acetolactate => (R)-2,3-Dihydroxy-3-methylbutanoate. (R)-2,3-Dihydroxy-3-methylbutanoate + NADP+ <=> (S)-2-Acetolactate + NADPH + H+ (R04439, EC 1.1.1.86). Catalysed by ketol-acid reductoisomerase: ilvC (IT774_16365).
- (R)-2,3-Dihydroxy-3-methylbutanoate => 3-Methyl-2-oxobutanoic acid. (R)-2,3-Dihydroxy-3-methylbutanoate <=> 3-Methyl-2-oxobutanoic acid + H2O (R04441, EC 4.2.1.9). Catalysed by dihydroxy-acid dehydratase: ilvD (IT774_16340).
- Pantetheine => Pantetheine 4'-phosphate. ATP + Pantetheine <=> ADP + Pantetheine 4'-phosphate (R02971, EC 2.7.1.33). Catalysed by type III pantothenate kinase: IT774_01955.
- N-((R)-Pantothenoyl)-L-cysteine => (R)-4'-Phosphopantothenoyl-L-cysteine. ATP + N-((R)-Pantothenoyl)-L-cysteine <=> ADP + (R)-4'-Phosphopantothenoyl-L-cysteine (R04391, EC 2.7.1.33). Catalysed by type III pantothenate kinase: IT774_01955.

Modules complete in this genome:
- Valine/isoleucine biosynthesis, pyruvate => valine / 2-oxobutanoate => isoleucine (M00019)
- Coenzyme A biosynthesis, pantothenate => CoA (M00120)
